A KEGG organism pathway
Organism: Papilio machaon (common yellow swallowtail) (Eukaryotes > Animals > Insects > Lepidoptera)
The steps and any description are KEGG's general ones. This genome's genes are matched to them by orthology.

## Interactions and regulation (reference wiring, genes placed by orthology)
* Key: -> activation, -| inhibition, => induced expression, =| repressed expression, --- binding, -+- dissociation, ..> indirect effect, -/- lost interaction, ... state change.
* 106714892 [FADD] -> Dredd
* Dredd -> Caspase1
* HtrA2 -| Diap2/Det
* Diap2/Det -| Caspase1
* Septin4 -| Diap2/Det
* 106712133 [CYC] -> Apaf-1
* wgn -> bsk (indirect effect)
* bsk -> Apaf-1 (indirect effect)
* Apaf-1 -> Dronc
* Dronc -> Caspase1
* 106710663 [BUFFY] -| Apaf-1 (indirect effect)
* Iap -| Caspase1
* Iap -| Dronc (ubiquitination)

## Genes
* 106714892: fas-associated death domain protein-like [K02373]
* Dredd (106720189): caspase-8 [K04398; EC 3.4.22.61]
* Caspase1 (106718543): caspase-1-like [K04397; EC 3.4.22.60]
* 106712133: cytochrome c [K08738]
* Apaf-1 (106711546): uncharacterized protein LOC106711546 [K02084]
* HtrA2 (106713982): serine protease HTRA2, mitochondrial-like [K08669; EC 3.4.21.108]
* Septin4 (106717791): septin-2 isoform X1 [K16943]
* Diap2 (106714052): baculoviral IAP repeat-containing protein 7-like [K16060]
* Det (106713782): baculoviral IAP repeat-containing protein 5 [K08731]
* wgn (106713488): uncharacterized protein LOC106713488 [K16679]
* bsk (106713114): stress-activated protein kinase JNK [K04440; EC 2.7.11.24]
* Dronc (106713862): caspase Dronc [K20009; EC 3.4.22.-]
* 106710663: uncharacterized protein LOC106710663 [K20017]
* Iap (106714023): death-associated inhibitor of apoptosis 1-like isoform X1 [K16061]
* Atg6 (106708496): beclin-1-like protein [K08334]
* Bruce (106716115): baculoviral IAP repeat-containing protein 6 [K10586; EC 2.3.2.23]

This pathway is Apoptosis - multiple species - Papilio machaon (common yellow swallowtail).
KEGG pathway pmac04215
Class: Cellular Processes > Cell growth and death

Apoptosis is an evolutionarily conserved process used by multicellular organisms to developmentally regulate cell number or to eliminate cells that are potentially detrimental to the organism. The major players are caspases, caspase inhibitors, members of the Bcl-2 family of pro- and anti-apoptotic proteins and adaptors of the Ced-4/APAF-1 type. Mammals, by comparison with Caenorhabditis and Drosophila, exhibit highly complex extrinsic and intrinsic pathways for apoptosis induction. However, recent analyses of whole genome sequences from cnidarians (e.g. Hydra) suggest that the caspase and Bcl-2 families were already highly complex in cnidarians and that Caenorhabditis and Drosophila lost many of the genes involved in apoptosis.
